RNA polymerase - Streptomyces griseoaurantiacus
KEGG pathway sgrs03020
Organism: Streptomyces griseoaurantiacus (Prokaryotes > Bacteria > Actinomycetota > Streptomyces)
Genes are placed on KEGG's reference pathway by orthology. The organism may not use every step.
Only part of this genome's gene assignments is listed here.
Class: Genetic Information Processing > Transcription

## Genes
- rpoB (V9K83_13260): DNA-directed RNA polymerase subunit beta [K03043; EC 2.7.7.6]
- rpoZ (V9K83_27275): DNA-directed RNA polymerase subunit omega [K03060; EC 2.7.7.6]
